Organism: Hordeum vulgare
Source: MapMan bin assignment (PLAZA 5.0)

Genes assigned to this bin (5):
Horvu_MOREX_1H01G563900, Horvu_MOREX_6H01G306500, Horvu_MOREX_3H01G389500, Horvu_MOREX_1H01G558800, Horvu_MOREX_1H01G148200

MapMan bin: Photosynthesis > photophosphorylation > chlororespiration > NADH dehydrogenase-like (NDH) complex > electron donor-binding subcomplex E > component NdhS
Identifier: 1.1.8.1.5.1
Parent bin: Photosynthesis > photophosphorylation > chlororespiration > NADH dehydrogenase-like (NDH) complex > electron donor-binding subcomplex E
